UMP biosynthesis via de novo pathway in Nocardia uniformis

Class: Pyrimidine metabolism. Proteins placed by automatic annotation (unreviewed entries).

Sub-pathway: (S)-dihydroorotate from bicarbonate
Step 1 of 3: carbamoyl-phosphate synthase (glutamine-hydrolyzing) (EC 6.3.5.5); glutaminase (EC 3.5.1.2). Genes: carA (HLB23_17375, A0A849C1Q5)
  hydrogencarbonate + L-glutamine + 2 ATP + H2O = carbamoyl phosphate + L-glutamate + 2 ADP + phosphate + 2 H(+) [RHEA:18633]
  L-glutamine + H2O = L-glutamate + NH4(+) [RHEA:15889]
Step 1 of 3: carbamoyl-phosphate synthase (glutamine-hydrolyzing) (EC 6.3.5.5); carbamoyl-phosphate synthase (ammonia) (EC 6.3.4.16). Genes: carB (HLB23_17380, A0A849C9S8)
  hydrogencarbonate + L-glutamine + 2 ATP + H2O = carbamoyl phosphate + L-glutamate + 2 ADP + phosphate + 2 H(+) [RHEA:18633]
  hydrogencarbonate + NH4(+) + 2 ATP = carbamoyl phosphate + 2 ADP + phosphate + 2 H(+) [RHEA:18029]
Step 2 of 3: aspartate carbamoyltransferase (EC 2.1.3.2). Genes: pyrB (HLB23_17360, A0A849C5K3)
  carbamoyl phosphate + L-aspartate = N-carbamoyl-L-aspartate + phosphate + H(+) [RHEA:20013]
Step 3 of 3: dihydroorotase (EC 3.5.2.3). Genes: pyrC (HLB23_17365, A0A849C265)
  (S)-dihydroorotate + H2O = N-carbamoyl-L-aspartate + H(+) [RHEA:24296]

Sub-pathway: orotate from (S)-dihydroorotate (quinone route)
Step 1 of 1: dihydroorotate dehydrogenase (quinone) (EC 1.3.5.2). Genes: pyrD (HLB23_04475, A0A849BR19)
  (S)-dihydroorotate + a quinone = orotate + a quinol [RHEA:30187]

Sub-pathway: UMP from orotate
Step 1 of 2: orotate phosphoribosyltransferase (EC 2.4.2.10). Genes: pyrE (HLB23_37520, A0A849CFI6)
  orotidine 5'-phosphate + diphosphate = orotate + 5-phospho-alpha-D-ribose 1-diphosphate [RHEA:10380]
Step 2 of 2: orotidine-5'-phosphate decarboxylase (EC 4.1.1.23). Genes: pyrF (HLB23_17385, A0A849C5C7)
  orotidine 5'-phosphate + H(+) = UMP + CO2 [RHEA:11596]
